Glycerol degradation via glycerol kinase pathway in Aurantimicrobium photophilum

Class: Polyol metabolism. Proteins placed by automatic annotation (unreviewed entries).

Sub-pathway: sn-glycerol 3-phosphate from glycerol
Step 1 of 1: glycerol kinase (EC 2.7.1.30). Genes: glpK (AURMO_00852, A0A2Z3RZQ3)
  glycerol + ATP = sn-glycerol 3-phosphate + ADP + H(+) [RHEA:21644]
